Organism: Physcomitrium patens
Source: MapMan bin assignment (MapMan store resource 542)

Sugar efflux transporter (7):
pp3c10_2460v3.1, pp3c10_2470v3.1, pp3c11_2580v3.1, pp3c16_4240v3.1, pp3c27_4170v3.1, pp3c6_15559v3.1, pp3c6_17210v3.1

Protein (4):
pp3c20_11020v3.1, pp3c20_11021v3.1, pp3c3_30550v3.1, pp3c6_6340v3.1

Protein (4):
pp3c13_7910v3.1, pp3c26_12100v3.1, pp3c3_4090v3.1, pp3c4_29830v3.1

MapMan bin: Solute transport > carrier-mediated transport > TOC superfamily
Identifier: 24.2.6
Parent bin: Solute transport > carrier-mediated transport
Child terms with annotated genes: Solute transport > carrier-mediated transport > TOC superfamily > sugar efflux transporter (SWEET) (7); Solute transport > carrier-mediated transport > TOC superfamily > transport protein (TSUP) (4); Solute transport > carrier-mediated transport > TOC superfamily > transport protein (NiCoT) (4)
